Organism: Mus musculus (translated from human by orthology)

Regulation collected from pathway and interaction resources:
- Gata1 (Erythroid transcription factor) induces transcription of [this gene product] [ARACNe-GTEx, ExTRI, JASPAR, NTNU.Curated, ReMap, DoRothEA confidence B; PMID 10936858]
- Binding partners, no direction known: Spta1 [BioGRID, DIP, HINT, HPRD, IntAct, Lit-BM-17, SPIKE; PMID 1634521, 8226774, 12820899, 20197550, 33961781, 17145710]; Sptan1 [BioGRID, HINT, HPRD, Lit-BM-17, SPIKE; PMID 9890967, 12820899, 17607528, 17145710]

Target: Sptb
Identifier: Q3UGX2